Organism: Acinetobacter wuhouensis. Proteins placed by automatic annotation (unreviewed entries).

Sub-pathway: dUMP from dCTP (dUTP route)
Step 1 of 2: dCTP deaminase (EC 3.5.4.13). Genes: dcd (EXU28_08585, A0A385C7U0)
  dCTP + H2O + H(+) = dUTP + NH4(+) [RHEA:22680]
Step 2 of 2: dUTP diphosphatase (EC 3.6.1.23). Genes: dut (EXU28_05040, A0A385C6P1)
  dUTP + H2O = dUMP + diphosphate + H(+) [RHEA:10248]

Pathway: dUMP biosynthesis (pyrimidine metabolism) in Acinetobacter wuhouensis.
